A KEGG organism pathway
Organism: Thamnophis sirtalis (common garter snake) (Eukaryotes > Animals > Reptiles > Squamata)
Projected from a reference pathway through KEGG orthologs, so not all of it need apply to this organism.
Only part of this genome's gene assignments is listed here.

[Reactions]
- 2-Oxo-3-hydroxy-4-phosphobutanoate <=> O-Phospho-4-hydroxy-L-threonine. O-Phospho-4-hydroxy-L-threonine + 2-Oxoglutarate <=> 2-Oxo-3-hydroxy-4-phosphobutanoate + L-Glutamate (R05085, EC 2.6.1.52). Catalysed by phosphoserine aminotransferase: PSAT1 (106542904).
- Pyridoxine phosphate => Pyridoxal phosphate. Pyridoxine phosphate + Oxygen <=> Hydrogen peroxide + Pyridoxal phosphate (R00278, EC 1.4.3.5). Catalysed by pyridoxamine 5'-phosphate oxidase: PNPO (106542350).
- Pyridoxal => Pyridoxal phosphate. ATP + Pyridoxal <=> ADP + Pyridoxal phosphate (R00174, EC 2.7.1.35). Catalysed by pyridoxine kinase: PDXK (106537755).
- Pyridoxal phosphate => Pyridoxal. Pyridoxal phosphate + H2O <=> Pyridoxal + Orthophosphate (R00173, EC 3.1.3.74). Catalysed by pyridoxal phosphate phosphatase PHOSPHO2: PHOSPHO2 (106544265).
- Pyridoxine <=> Pyridoxal. Pyridoxine + Oxygen <=> Pyridoxal + Hydrogen peroxide (R01711, EC 1.4.3.5). Catalysed by pyridoxamine 5'-phosphate oxidase: PNPO.
- Pyridoxine => Pyridoxine phosphate. ATP + Pyridoxine <=> ADP + Pyridoxine phosphate (R01909, EC 2.7.1.35). Catalysed by pyridoxine kinase: PDXK.
- Pyridoxine phosphate => Pyridoxine. Pyridoxine + Orthophosphate <=> Pyridoxine phosphate + H2O (R01911, EC 3.1.3.74). Catalysed by pyridoxal phosphate phosphatase PHOSPHO2: PHOSPHO2.
- Pyridoxamine phosphate => Pyridoxal phosphate. Pyridoxamine phosphate + H2O + Oxygen <=> Pyridoxal phosphate + Ammonia + Hydrogen peroxide (R00277, EC 1.4.3.5). Catalysed by pyridoxamine 5'-phosphate oxidase: PNPO.
- Pyridoxamine <=> Pyridoxal. Pyridoxamine + H2O + Oxygen <=> Pyridoxal + Ammonia + Hydrogen peroxide (R01710, EC 1.4.3.5). Catalysed by pyridoxamine 5'-phosphate oxidase: PNPO.
- Pyridoxamine => Pyridoxamine phosphate. ATP + Pyridoxamine <=> ADP + Pyridoxamine phosphate (R02493, EC 2.7.1.35). Catalysed by pyridoxine kinase: PDXK.
- Pyridoxamine phosphate => Pyridoxamine. Pyridoxamine + Orthophosphate <=> Pyridoxamine phosphate + H2O (R02494, EC 3.1.3.74). Catalysed by pyridoxal phosphate phosphatase PHOSPHO2: PHOSPHO2.

The pathway described above: Vitamin B6 metabolism - Thamnophis sirtalis (common garter snake)
KEGG pathway tsr00750
Class: Metabolism > Metabolism of cofactors and vitamins
